L-tryptophan biosynthesis in Actinopolyspora xinjiangensis

Class: Amino-acid biosynthesis. Proteins placed by automatic annotation (unreviewed entries).

Sub-pathway: L-tryptophan from chorismate
Step 1 of 5: anthranilate synthase (EC 4.1.3.27). Genes: trpE (SAMN04487905_10492, A0A1H0SQB7)
  chorismate + L-glutamine = anthranilate + pyruvate + L-glutamate + H(+) [RHEA:21732]
Step 2 of 5: anthranilate phosphoribosyltransferase (EC 2.4.2.18). Genes: trpD (SAMN04487905_10540, A0A1H0TFD9)
  N-(5-phospho-beta-D-ribosyl)anthranilate + diphosphate = 5-phospho-alpha-D-ribose 1-diphosphate + anthranilate [RHEA:11768]
Step 4 of 5: indole-3-glycerol-phosphate synthase (EC 4.1.1.48). Genes: trpC (SAMN04487905_10489, A0A1H0SNU1)
  1-(2-carboxyphenylamino)-1-deoxy-D-ribulose 5-phosphate + H(+) = (1S,2R)-1-C-(indol-3-yl)glycerol 3-phosphate + CO2 + H2O [RHEA:23476]
Step 5 of 5: tryptophan synthase (EC 4.2.1.20). Genes: trpA (SAMN04487905_10487, A0A1H0SNG8), trpB (SAMN04487905_10488, A0A1H0SNH7)
  (1S,2R)-1-C-(indol-3-yl)glycerol 3-phosphate + L-serine = D-glyceraldehyde 3-phosphate + L-tryptophan + H2O [RHEA:10532]
